Organism: Desulfoscipio geothermicus DSM 3669. Proteins placed by automatic annotation (unreviewed entries).

Sub-pathway: 5-aminolevulinate from L-glutamyl-tRNA(Glu)
Step 1 of 2: glutamyl-tRNA reductase (EC 1.2.1.70). Genes: hemA (SAMN05660706_12058, A0A1I6DXP9)
  (S)-4-amino-5-oxopentanoate + tRNA(Glu) + NADP(+) = L-glutamyl-tRNA(Glu) + NADPH + H(+) [RHEA:12344]
Step 2 of 2: glutamate-1-semialdehyde 2,1-aminomutase (EC 5.4.3.8). Genes: hemL (SAMN05660706_12066, A0A1I6DY25)
  (S)-4-amino-5-oxopentanoate = 5-aminolevulinate [RHEA:14265]

Sub-pathway: coproporphyrinogen-III from 5-aminolevulinate
Step 1 of 4: porphobilinogen synthase (EC 4.2.1.24). Genes: SAMN05660706_12062 (A0A1I6DXH2)
  2 5-aminolevulinate = porphobilinogen + 2 H2O + H(+) [RHEA:24064]

Pathway: protoporphyrin-IX biosynthesis (porphyrin-containing compound metabolism) in Desulfoscipio geothermicus DSM 3669.
